Pathway: Bacterial chemotaxis - Variovorax boronicumulans
KEGG pathway vbo02030
Organism: Variovorax boronicumulans (Prokaryotes > Bacteria > Betaproteobacteria > Variovorax)
Derived from the reference map by orthology, which does not show that the pathway is active here.
Class: Cellular Processes > Cell motility

Interactions and regulation (reference wiring, genes placed by orthology):
  CKY39_08355 [cheA] activates CKY39_08380 [cheY] and CKY39_08375 [cheB]/CKY39_16760 [cheB] by phosphorylation.
  CKY39_08375 [cheB]/CKY39_16760 [cheB] activates and inhibits CKY39_08135 [mcp]/CKY39_08145 [mcp]/CKY39_08160 [mcp] and CKY39_08150 [aer] by demethylation.
  CKY39_08150 [aer] activates the complex of CKY39_08155 [cheW] + CKY39_08355 [cheA].
  CKY39_08135 [mcp]/CKY39_08145 [mcp]/CKY39_08160 [mcp] activates the complex of CKY39_08155 [cheW] + CKY39_08355 [cheA].
  CKY39_08380 [cheY] acts indirectly on the complex of CKY39_08250 [fliN] + fliM + CKY39_08285 [fliG].
  The complex of CKY39_08250 [fliN] + fliM + CKY39_08285 [fliG] acts indirectly on motA.
  CKY39_08370 [cheD] activates CKY39_08135 [mcp]/CKY39_08145 [mcp]/CKY39_08160 [mcp] and CKY39_08150 [aer].
  CKY39_08365 [cheR]/CKY39_16765 [cheR] activates and inhibits CKY39_08135 [mcp]/CKY39_08145 [mcp]/CKY39_08160 [mcp] and CKY39_08150 [aer] by methylation.
  CKY39_08385 [cheZ] inhibits CKY39_08380 [cheY] by dephosphorylation.
  CKY39_08250 [fliN] inhibits CKY39_08380 [cheY] by dephosphorylation.
  D-Ribose activates CKY39_01940 [rbsB] group (CKY39_01940 [rbsB], CKY39_02115 [rbsB], CKY39_13135 [rbsB], CKY39_28375 [rbsB], CKY39_29940 [rbsB]).
  Dipeptide activates CKY39_02305 [dppA].

Genes:
  CKY39_08135: hypothetical protein [K03406]
  CKY39_08145: hypothetical protein [K03406]
  CKY39_08160: hypothetical protein [K03406]
  CKY39_08150: chemotaxis protein [K03776]
  CKY39_01940: LacI family transcriptional regulator [K10439]
  CKY39_02115: sugar ABC transporter substrate-binding protein [K10439]
  CKY39_13135: sugar ABC transporter substrate-binding protein [K10439]
  CKY39_28375: sugar ABC transporter substrate-binding protein [K10439]
  CKY39_29940: ABC transporter substrate-binding protein [K10439]
  CKY39_02305: ABC transporter substrate-binding protein [K12368]
  CKY39_08355: chemotaxis protein CheA [K03407; EC 2.7.13.3]
  CKY39_08155: chemotaxis protein CheW [K03408]
  CKY39_08380: chemotaxis protein CheY [K03413]
  CKY39_08385: protein phosphatase CheZ [K03414]
  CKY39_08375: chemotaxis response regulator protein-glutamate methylesterase [K03412; EC 3.1.1.61, 3.5.1.44]
  CKY39_16760: chemotaxis protein CheB [K03412; EC 3.1.1.61, 3.5.1.44]
  CKY39_08370: chemotaxis protein CheD [K03411; EC 3.5.1.44]
  CKY39_08365: chemotaxis protein CheR [K00575; EC 2.1.1.80]
  CKY39_16765: chemotaxis protein CheR [K00575; EC 2.1.1.80]
  CKY39_08285: flagellar motor switch protein FliG [K02410]
  fliM (CKY39_08255): flagellar motor switch protein FliM [K02416]
  CKY39_08250: flagellar motor switch protein FliN [K02417]
  motA (CKY39_08345): flagellar motor stator protein MotA [K02556]
